Pentose phosphate pathway in Morchella conica CCBAS932

Class: Carbohydrate degradation. Proteins placed by automatic annotation (unreviewed entries).

Sub-pathway: D-ribose 5-phosphate from D-ribulose 5-phosphate (non-oxidative stage)
Step 1 of 1: ribose-5-phosphate isomerase (EC 5.3.1.6). Genes: P167DRAFT_542742 (A0A3N4L256)
  aldehydo-D-ribose 5-phosphate = D-ribulose 5-phosphate [RHEA:14657]

Sub-pathway: D-glyceraldehyde 3-phosphate and beta-D-fructose 6-phosphate from D-ribose 5-phosphate and D-xylulose 5-phosphate (non-oxidative stage)
Step 2 of 3: transaldolase (EC 2.2.1.2). Genes: P167DRAFT_540063 (A0A3N4KAM7), P167DRAFT_255229 (A0A3N4KQ02)
  D-sedoheptulose 7-phosphate + D-glyceraldehyde 3-phosphate = D-erythrose 4-phosphate + beta-D-fructose 6-phosphate [RHEA:17053]

Sub-pathway: D-ribulose 5-phosphate from D-glucose 6-phosphate (oxidative stage)
Step 1 of 3: glucose-6-phosphate dehydrogenase (NADP(+)) (EC 1.1.1.49); glucose-6-phosphate dehydrogenase [NAD(P)(+)] (EC 1.1.1.363). Genes: P167DRAFT_484638 (A0A3N4KYX5)
  D-glucose 6-phosphate + NADP(+) = 6-phospho-D-glucono-1,5-lactone + NADPH + H(+) [RHEA:15841]
Step 2 of 3: 6-phosphogluconolactonase (EC 3.1.1.31). Genes: P167DRAFT_481061 (A0A3N4L0C8)
  6-phospho-D-glucono-1,5-lactone + H2O = 6-phospho-D-gluconate + H(+) [RHEA:12556]
Step 3 of 3: phosphogluconate dehydrogenase (NADP(+)-dependent, decarboxylating) (EC 1.1.1.44). Genes: P167DRAFT_551319 (A0A3N4L403), P167DRAFT_533280 (A0A3N4LBW1)
  6-phospho-D-gluconate + NADP(+) = D-ribulose 5-phosphate + CO2 + NADPH [RHEA:10116]

Sub-pathway: D-xylulose 5-phosphate from D-ribulose 5-phosphate (non-oxidative stage)
Step 1 of 1: ribulose-phosphate 3-epimerase (EC 5.1.3.1). Genes: P167DRAFT_521731 (A0A3N4KYB3)
  D-ribulose 5-phosphate = D-xylulose 5-phosphate [RHEA:13677]
